A KEGG organism pathway
Organism: Tenacibaculum polynesiense (Prokaryotes > Bacteria > Bacteroidota > Tenacibaculum)
Derived from the reference map by orthology, which does not show that the pathway is active here.
Only part of this genome's gene assignments is listed here.

[Reaction sequence 1 (genes listed for only part of it)]
1) L-Aspartate => 4-Phospho-L-aspartate. Reaction R00480.
2) 4-Phospho-L-aspartate => L-Aspartate 4-semialdehyde. L-Aspartate 4-semialdehyde + Orthophosphate + NADP+ <=> 4-Phospho-L-aspartate + NADPH + H+ (R02291, EC 1.2.1.11). Catalysed by aspartate-semialdehyde dehydrogenase: asd (T19A14A_3654).
3) L-Aspartate 4-semialdehyde <=> L-Homoserine. Reaction R01773 or R01775.
4) L-Homoserine => O-Phospho-L-homoserine. ATP + L-Homoserine <=> ADP + O-Phospho-L-homoserine (R01771, EC 2.7.1.39). Catalysed by homoserine kinase: thrB (T19A14A_0904).
5) O-Phospho-L-homoserine => L-Threonine. O-Phospho-L-homoserine + H2O <=> L-Threonine + Orthophosphate (R01466, EC 4.2.3.1). Catalysed by threonine synthase: thrC (T19A14A_0905).

[Reaction sequence 2 (genes listed for only part of it)]
1) Glycine + Lipoylprotein => [Protein]-S8-aminomethyldihydrolipoyllysine + CO2. Reaction R03425.
2) [Protein]-S8-aminomethyldihydrolipoyllysine + Tetrahydrofolate <=> Dihydrolipoylprotein + 5,10-Methylenetetrahydrofolate + Ammonia (R04125, EC 2.1.2.10). Catalysed by glycine cleavage system T protein (aminomethyltransferase): gcvT (T19A14A_1924).
3) Dihydrolipoylprotein => Lipoylprotein. Dihydrolipoylprotein + NAD+ <=> Lipoylprotein + NADH + H+ (R03815, EC 1.8.1.4). Catalysed by dihydrolipoyl dehydrogenase: lpdA (T19A14A_2632), odhL (T19A14A_3154).
4) From the substrate of step 2: Glycine + Tetrahydrofolate => Ammonia + 5,10-Methylenetetrahydrofolate. Glycine + Tetrahydrofolate + NAD+ <=> 5,10-Methylenetetrahydrofolate + Ammonia + CO2 + NADH + H+ (R01221, EC 1.4.1.27). Catalysed by dihydrolipoyl dehydrogenase: lpdA, odhL; glycine cleavage system T protein (aminomethyltransferase): gcvT; glycine cleavage system H protein: gcvH (T19A14A_3569).

[Further reactions]
Glycine <=> L-Serine. 5,10-Methylenetetrahydrofolate + Glycine + H2O <=> Tetrahydrofolate + L-Serine (R00945, EC 2.1.2.1). Catalysed by glycine hydroxymethyltransferase: glyA (T19A14A_2069).
3-Phosphonooxypyruvate <=> O-Phospho-L-serine. O-Phospho-L-serine + 2-Oxoglutarate <=> 3-Phosphonooxypyruvate + L-Glutamate (R04173, EC 2.6.1.52). Catalysed by phosphoserine aminotransferase: serC (T19A14A_2217).
L-Serine + L-Homocysteine => L-Cystathionine. L-Serine + L-Homocysteine <=> L-Cystathionine + H2O (R01290, EC 4.2.1.22). Catalysed by cystathionine beta-synthase: T19A14A_2373, T19A14A_2387.
L-Threonine <=> Glycine. L-Threonine <=> Glycine + Acetaldehyde (R00751, EC 4.1.2.48). Catalysed by threonine aldolase: ltaA (T19A14A_2592).
Glycine <=> L-Allothreonine. L-Allothreonine <=> Glycine + Acetaldehyde (R06171, EC 4.1.2.48). Catalysed by threonine aldolase: ltaA.
L-Allothreonine => L-2-Amino-3-oxobutanoic acid. L-Allothreonine + NADP+ <=> L-2-Amino-3-oxobutanoic acid + NADPH + H+ (R10851, EC 1.1.1.381). Catalysed by 3-hydroxy acid dehydrogenase / malonic semialdehyde reductase: ydfG (T19A14A_0131).
L-Serine <=> D-Serine (R00589, EC 5.1.1.10). Catalysed by amino-acid racemase: ygeA (T19A14A_2323).
L-Serine => L-Cysteine. L-Serine + Hydrogen sulfide <=> L-Cysteine + H2O (R00891, EC 4.2.1.22). Catalysed by cystathionine beta-synthase: T19A14A_2373, T19A14A_2387.
L-Serine => L-Tryptophan. L-Serine + Indoleglycerol phosphate <=> L-Tryptophan + D-Glyceraldehyde 3-phosphate + H2O (R02722, EC 4.2.1.20). Catalysed by tryptophan synthase alpha chain: trpA (T19A14A_3078).
2-Phospho-D-glycerate <=> 3-Phospho-D-glycerate (R01518, EC 5.4.2.12). Catalysed by 2,3-bisphosphoglycerate-independent phosphoglycerate mutase: gpmI (T19A14A_0662).

This pathway is Glycine, serine and threonine metabolism - Tenacibaculum polynesiense.
KEGG pathway tpoy00260
Class: Metabolism > Amino acid metabolism
